Coenzyme A biosynthesis in Chlorobaculum limnaeum

Class: Cofactor biosynthesis. Proteins placed by automatic annotation (unreviewed entries).

Sub-pathway: CoA from (R)-pantothenate
Step 1 of 5: pantothenate kinase (EC 2.7.1.33). Genes: coaX (BIU88_03700, A0A1D8CWP4)
  (R)-pantothenate + ATP = (R)-4'-phosphopantothenate + ADP + H(+) [RHEA:16373]
Step 3 of 5: phosphopantothenoylcysteine decarboxylase (EC 4.1.1.36); phosphopantothenate--cysteine ligase (CTP) (EC 6.3.2.5). Genes: coaBC (BIU88_00850, A0A1D8CYD2)
  N-[(R)-4-phosphopantothenoyl]-L-cysteine + H(+) = (R)-4'-phosphopantetheine + CO2 [RHEA:16793]
  (R)-4'-phosphopantothenate + L-cysteine + CTP = N-[(R)-4-phosphopantothenoyl]-L-cysteine + CMP + diphosphate + H(+) [RHEA:19397]
Step 4 of 5: pantetheine-phosphate adenylyltransferase (EC 2.7.7.3). Genes: coaD (BIU88_06280, A0A1D8D066)
  (R)-4'-phosphopantetheine + ATP + H(+) = 3'-dephospho-CoA + diphosphate [RHEA:19801]
Step 5 of 5: dephospho-CoA kinase (EC 2.7.1.24). Genes: coaE (BIU88_06345, A0A1D8D5K7)
  3'-dephospho-CoA + ATP = ADP + CoA + H(+) [RHEA:18245]
